5-phospho-alpha-D-ribose 1-diphosphate biosynthesis in Nocardioides psychrotolerans

Class: Metabolic intermediate biosynthesis. Proteins placed by automatic annotation (unreviewed entries).

Sub-pathway: 5-phospho-alpha-D-ribose 1-diphosphate from D-ribose 5-phosphate (route I)
Step 1 of 1: ribose-phosphate diphosphokinase (EC 2.7.6.1). Genes: prs (SAMN05216561_10733, A0A1I3H4S1)
  D-ribose 5-phosphate + ATP = 5-phospho-alpha-D-ribose 1-diphosphate + AMP + H(+) [RHEA:15609]
